Tetrahydrofolate interconversion in Sulfurovum indicum

Class: One-carbon metabolism. Proteins placed by automatic annotation (unreviewed entries).

Member: glycine hydroxymethyltransferase (EC 2.1.2.1). Genes: glyA (IMZ28_08515, A0A7M1S2P9)
  (6R)-5,10-methylene-5,6,7,8-tetrahydrofolate + glycine + H2O = (6S)-5,6,7,8-tetrahydrofolate + L-serine [RHEA:15481]
Member: methylenetetrahydrofolate reductase (NADH) (EC 1.5.1.54); methylenetetrahydrofolate reductase [NAD(P)H] (EC 1.5.1.20). Genes: IMZ28_04465 (A0A7M1S7N3)
  (6S)-5-methyl-5,6,7,8-tetrahydrofolate + NAD(+) = (6R)-5,10-methylene-5,6,7,8-tetrahydrofolate + NADH + H(+) [RHEA:19821]
Member: methenyltetrahydrofolate cyclohydrolase (EC 3.5.4.9); methylenetetrahydrofolate dehydrogenase (NADP(+)) (EC 1.5.1.5). Genes: folD (IMZ28_04975, A0A7M1S5W9)
  (6R)-5,10-methenyltetrahydrofolate + H2O = (6R)-10-formyltetrahydrofolate + H(+) [RHEA:23700]
  (6R)-5,10-methylene-5,6,7,8-tetrahydrofolate + NADP(+) = (6R)-5,10-methenyltetrahydrofolate + NADPH [RHEA:22812]
